EMBL GEMs Bacillus selenitireducens MLS10: 4 hydroxyphenylacetate catabolism
Organism: Bacillus selenitireducens MLS10
7 reactions and 1 gene.
The model file names no subsystems; reactions are grouped by the subsystem or pathway that their identifiers have in BiGG, VMH, KEGG or MetaCyc, so a group may be only a fragment of its pathway.

reaction | equation | compartment | EC | gene rule | PMID
4HOXPACMOF: 4 hydroxyphenylacetate 3 monooxygenase FADH2 | Flavin adenine dinucleotide reduced + O2 + 4-Hydroxyphenylacetate => Flavin adenine dinucleotide oxidized + H2O + 3-4-Dihydroxyphenylacetate | cytosol | 1.14.14.9 | - | -
DHPDO: 3 4 dihydroxyphenylacetate 2 3 dioxygenase | O2 + 3-4-Dihydroxyphenylacetate => H+ + 2-Hydroxy-5-carboxymethylmuconate-Semialdehyde | cytosol | 1.13.11.15 | - | -
CMCMSAD: 4 carboxy 2 hydroxymuconate 6 semialdehyde dehydrogenase | H2O + Nicotinamide adenine dinucleotide + 2-Hydroxy-5-carboxymethylmuconate-Semialdehyde => 2 H+ + Nicotinamide adenine dinucleotide - reduced + 5-Carboxymethyl-2-hydroxymuconate | cytosol | 1.2.1.60 | - | -
CMHMI: 5 carboxymethyl 2 hydroxymuconate delta isomerase | 5-Carboxymethyl-2-hydroxymuconate => 5-Carboxy-2-oxohept-3-enedioate | cytosol | 5.3.3.10 | - | -
OPTCCL: 5 carboxy 2 oxohept 3 enedioate decarboxylation | H+ + 5-Carboxy-2-oxohept-3-enedioate => CO2 + 2-Hydroxyhepta-2-4-dienedioate | cytosol | - | WP_013171536.1 | -
2HH24DDH: 2hh24dd hydratase | H2O + 2-Hydroxyhepta-2-4-dienedioate => 4-Hydroxy-2-ketopimelate | cytosol | - | - | -
4H2KPILY: 4h2kpi Lyase | 4-Hydroxy-2-ketopimelate => Pyruvate + Succinic semialdehyde | cytosol | 4.1.2.52 | - | -